phaeogem Ectocarpus subulatus: Reactions with no subsystem (part 5 of 14)
Organism: Ectocarpus subulatus
1154 reactions and 6281 genes.

381. (R)-2-hydroxybutanoate dehydrogenase (NADP+) (RXN-13719)
   (R)-2-hydroxybutanoate + NADP+ <-> NADPH + 2-oxobutanoate + H+  (cytosol)
   Genes: EsuBft35_31 and EsuBft1031_4

382. Protein disulfide isomerase (5.3.4.1-RXN)
   a protein with incorrect disulfide bonds -> a protein with correct disulfide bonds  (cytosol)
   Genes: (EsuBft1226_2 and EsuBft455_10 and EsuBft455_11) or (EsuBft1707_7) or (EsuBft128_12) or (EsuBft1959_5) or (EsuBft625_9) or (EsuBft421_9) or (EsuBft868_8) or (EsuBft268_4) or (EsuBft1365_6) or (EsuBft2114_5) or (EsuBft332_12) or (EsuBft389_13) or (EsuBft337_5) or (EsuBft96_21) or (EsuBft455_10) or (EsuBft83_25) or (EsuBft85_11) or (EsuBft1226_2) or (EsuBft455_11) or (EsuBft61_4) or (EsuBft1226_2 and EsuBft455_10) or (EsuBft594_6) or (EsuBft794_7)

383. DNA topoisomerase (ATP-hydrolysing) (5.99.1.3-RXN)
   a double stranded DNA + ATP -> a negatively supercoiled DNA + ADP + phosphate  (cytosol)
   Genes: (EsuBft1957_3) or (EsuBft1537_3) or (EsuBft2204_2 and EsuBft2015_5) or (EsuBft181_10) or (EsuBft2015_5) or (EsuBft458_16) or (EsuBft39_5) or (EsuBft2683_2) or (EsuBft486_22) or (EsuBft352_2) or (EsuBft316_10) or (EsuBft2204_2) or (EsuBft1375_4 and EsuBft794_12 and EsuBft3346_2 and EsuBft352_2 and EsuBft2683_2) or (EsuBft794_12 and EsuBft1375_4) or (EsuBft2683_2 and EsuBft3346_2) or (EsuBft1172_9) or (EsuBft3346_2) or (EsuBft3346_2 and EsuBft2683_2 and EsuBft352_2) or (EsuBft160_2) or (EsuBft1537_5) or (EsuBft1375_5) or (EsuBft1537_4) or (EsuBft665_5) or (EsuBft316_11)

384. DNA topoisomerase type I (single strand cut, ATP-independent) (5.99.1.2-RXN)
   a negatively supercoiled DNA -> a relaxed DNA  (cytosol)
   Genes: (EsuBft40_19) or (EsuBft2204_2) or (EsuBft1537_3) or (EsuBft1172_9) or (EsuBft2015_5) or (EsuBft2204_2 and EsuBft2015_5) or (EsuBft2683_2) or (EsuBft486_22) or (EsuBft352_2) or (EsuBft3132_2) or (EsuBft316_8) or (EsuBft794_12 and EsuBft1375_4) or (EsuBft414_8) or (EsuBft2683_2 and EsuBft3346_2) or (EsuBft160_2) or (EsuBft1537_5) or (EsuBft1375_5) or (EsuBft794_14) or (EsuBft794_13) or (EsuBft5937_2) or (EsuBft2450_3) or (EsuBft4023_3) or (EsuBft794_15) or (EsuBft2895_3) or (EsuBft4023_2) or (EsuBft1537_4) or (EsuBft2450_4) or (EsuBft2450_2)

385. TTL (6.3.2.25-RXN)
   ATP + detyrosinated α-tubulin + L-tyrosine -> tyrosinated α-tubulin + ADP + phosphate + H+  (cytosol)
   Genes: (EsuBft586_3) or (EsuBft914_5) or (EsuBft914_6) or (EsuBft914_8) or (EsuBft914_7)

386. Asn-tRNAAsn:L-glutamine amido-ligase (ADP-forming) (6.3.5.6-RXN)
   L-glutamine + an L-aspartyl-[tRNAAsn] + ATP + H2O -> L-glutamate + an L-asparaginyl-[tRNAAsn] + phosphate + ADP + H+  (cytosol)
   Genes: (EsuBft180_5) or (EsuBft673_3) or (EsuBft412_2) or (EsuBft68_14) or (EsuBft374_17) or (EsuBft286_7) or (EsuBft5133_3) or (EsuBft180_5 and EsuBft5918_2) or (EsuBft286_10)

387. L-asparaginyl-tRNAasn hydrolase (RXN-12460)
   an L-asparaginyl-[tRNAAsn] + H2O -> L-asparagine + tRNAAsn + H+  (cytosol)
   Genes: (EsuBft1156_5) or (EsuBft1580_7) or (EsuBft1433_3) or (EsuBft1256_7) or (EsuBft225_8) or (EsuBft1256_8) or (EsuBft635_4) or (EsuBft635_3) or (EsuBft635_5) or (EsuBft1433_4) or (EsuBft635_2) or (EsuBft1256_9)

388. 6.3.5.7-RXN
   L-glutamine + an L-glutamyl-[tRNAGln] + ATP + H2O -> ADP + L-glutamate + an L-glutaminyl-[tRNAGln] + phosphate + H+  (cytosol)
   Genes: (EsuBft412_2) or (EsuBft68_14) or (EsuBft286_7) or (EsuBft180_5) or (EsuBft180_5 and EsuBft5918_2) or (EsuBft673_3) or (EsuBft374_17) or (EsuBft286_10) or (EsuBft5133_3) or (EsuBft2895_2)

389. Nickel-ABC transport (ABC-20-RXN)
   ATP [cytosol] + Ni2+ [extracellular] + H2O [cytosol] -> phosphate [cytosol] + Ni2+ [cytosol] + ADP [cytosol] + H+ [cytosol]
   Genes: EsuBft231_11

390. Spermidine-ABC transport (ABC-24-RXN)
   ATP [cytosol] + spermidine [extracellular] + H2O [cytosol] -> ADP [cytosol] + phosphate [cytosol] + spermidine [cytosol] + H+ [cytosol]
   Genes: EsuBft231_11

391. [eIF5A-precursor]-lysine:spermidine 4-aminobutyltransferase (propane-1,3-diamine-forming) (2.5.1.46-RXN)
   spermidine + an [eIF5A-precursor]-lysine -> an [eIF5A-precursor]-deoxyhypusine + propane-1,3-diamine + H+  (cytosol)
   Genes: (EsuBft1852_5) or (EsuBft1852_4)

392. ACL5 (RXN-11190)
   S-adenosyl 3-(methylsulfanyl)propylamine + spermidine -> S-methyl-5'-thioadenosine + thermospermine + H+  (cytosol)
   Genes: (EsuBft48_24) or (EsuBft48_23)

393. Thiosulfate-ABC transport (ABC-7-RXN)
   ATP [cytosol] + thiosulfate [extracellular] + H2O [cytosol] -> ADP [cytosol] + phosphate [cytosol] + thiosulfate [cytosol] + H+ [cytosol]
   Genes: EsuBft231_11

394. Sulfate-ABC transport (ABC-70-RXN)
   ATP [cytosol] + sulfate [extracellular] + H2O [cytosol] -> ADP [cytosol] + sulfate [cytosol] + phosphate [cytosol] + H+ [cytosol]
   Genes: EsuBft231_11

395. Acetylcholine aectylhydrolase (ACETYLCHOLINESTERASE-RXN)
   H2O + acetylcholine -> H+ + acetate + choline  (cytosol)
   Genes: (EsuBft523_7 and EsuBft523_8) or (EsuBft523_8) or (EsuBft523_7)

396. N-acylpeptide hydrolase (ACYLAMINOACYL-PEPTIDASE-RXN)
   an N-acylated peptide + H2O -> an N-acylated amino acid + a peptide  (cytosol)
   Genes: EsuBft217_22

397. 1-Palmitoylglycerol-3-phosphate:NADP+ oxidoreductase (ACYLGLYCERONE-PHOSPHATE-REDUCTASE-RXN)
   1-palmitoylglycerone 3-phosphate + NADPH + H+ -> 1-palmitoyl-sn-glycerol 3-phosphate + NADP+  (cytosol)
   Genes: EsuBft451_26

398. 1,3-diphosphoglycerate phosphatase (ACYLPHOSPHATASE-RXN)
   H2O + an acyl phosphate -> phosphate + a carboxylate + H+  (cytosol)
   Genes: (EsuBft338_5) or (EsuBft505_3)

399. 3-acylpyruvate acylhydrolase (ACYLPYRUVATE-HYDROLASE-RXN)
   a 3-acylpyruvate + H2O -> a carboxylate + pyruvate + H+  (cytosol)
   Genes: EsuBft287_6

400. ATP pyrophosphate-lyase (cyclizing) (ADENYLATECYC-RXN)
   ATP -> cyclic-AMP + diphosphate  (cytosol)
   Genes: (EsuBft1276_4) or (EsuBft253_11) or (EsuBft697_2) or (EsuBft78_20 and EsuBft78_19 and EsuBft78_21) or (EsuBft36_25) or (EsuBft1473_2) or (EsuBft281_14) or (EsuBft254_6) or (EsuBft1473_3) or (EsuBft288_8 and EsuBft288_9) or (EsuBft521_6) or (EsuBft1370_4 and EsuBft1370_5) or (EsuBft78_21) or (EsuBft288_8)

401. 3',5'-cyclic-AMP phosphodiesterase (RXN0-5038)
   cyclic-AMP + H2O -> H+ + AMP  (cytosol)
   Genes: (EsuBft1628_7) or (EsuBft1961_3) or (EsuBft768_2) or (EsuBft1473_2) or (EsuBft179_8) or (EsuBft258_3) or (EsuBft680_3) or (EsuBft1628_6 and EsuBft1628_8 and EsuBft1628_7) or (EsuBft1628_6 and EsuBft1628_8) or (EsuBft1628_6) or (EsuBft626_10) or (EsuBft1473_2 and EsuBft768_2) or (EsuBft218_14 and EsuBft218_12) or (EsuBft218_13) or (EsuBft218_15) or (EsuBft768_3) or (EsuBft218_16)

402. Adenylylsulfate sulfohydrolase (ADENYLYLSULFATASE-RXN)
   adenosine 5'-phosphosulfate + H2O -> 2 H+ + sulfate + AMP  (cytosol)
   Genes: (EsuBft462_9) or (EsuBft604_16) or (EsuBft291_3) or (EsuBft604_17) or (EsuBft604_16 and EsuBft291_3) or (EsuBft501_11) or (EsuBft605_4) or (EsuBft604_16 and EsuBft604_17 and EsuBft2492_2 and EsuBft291_3) or (EsuBft2492_2) or (EsuBft340_3) or (EsuBft605_5)

403. ADP aminohydrolase (ADP-DEAMINASE-RXN)
   ADP + H2O + H+ <-> IDP + ammonium  (cytosol)
   Genes: EsuBft866_5

404. ADPglucose sugarphosphohydrolase (ADPSUGPPHOSPHAT-RXN)
   an ADP-sugar + H2O -> AMP + an α-D-aldose 1-phosphate + 2 H+  (cytosol)
   Genes: (EsuBft1141_2) or (EsuBft53_2) or (EsuBft1141_3) or (EsuBft40_2) or (EsuBft1539_5) or (EsuBft2281_4) or (EsuBft1141_5) or (EsuBft1141_4) or (EsuBft2281_3) or (EsuBft5005_2) or (EsuBft2281_2) or (EsuBft1141_6) or (EsuBft1141_7) or (EsuBft5023_2)

405. ACID-PHOSPHATASE-RXN (ALKAPHOSPHA-RXN)
   a phosphate monoester + H2O -> an alcohol + phosphate  (cytosol)
   Genes: (EsuBft365_12) or (EsuBft1601_4 and EsuBft1601_5) or (EsuBft1164_3) or (EsuBft292_19) or (EsuBft1601_4)

406. alpha-L-fucosidase (ALPHA-L-FUCOSIDASE-RXN)
   H2O + an α-L-fucoside -> an alcohol + L-fucopyranose  (cytosol)
   Genes: (EsuBft248_2) or (EsuBft248_3)

407. Acylamide amidohydrolase AmiE (AMIDASE-RXN)
   a monocarboxylic acid amide + H2O -> a monocarboxylate + ammonium  (cytosol)
   Genes: (EsuBft1195_4) or (EsuBft33_19)

408. Aliphatic-amine oxidase (AMINEOXID-RXN)
   an aliphatic amine + H2O + dioxygen -> an aldehyde + ammonium + hydrogen peroxide  (cytosol)
   Genes: (EsuBft420_4) or (EsuBft757_5) or (EsuBft542_10) or (EsuBft127_23) or (EsuBft1442_5) or (EsuBft3074_2) or (EsuBft3500_3) or (EsuBft542_11) or (EsuBft3500_2) or (EsuBft2694_2) or (EsuBft2694_3) or (EsuBft3500_4)

409. Acylase I (AMINOACYLASE-RXN)
   an N-acylated aliphatic-L-amino acid + H2O -> a carboxylate + an aliphatic L-amino acid  (cytosol)
   Genes: (EsuBft317_4) or (EsuBft482_8) or (EsuBft197_11) or (EsuBft482_11) or (EsuBft482_9) or (EsuBft1029_8) or (EsuBft482_10)

410. aminoacyl-tRNA hydrolase (AMINOCYL-TRNA-HYDROLASE-RXN)
   H2O + an N-modified aminoacyl-[tRNA] -> an uncharged tRNA + an N-modified amino acid + H+  (cytosol)
   Genes: (EsuBft1156_5) or (EsuBft1580_7) or (EsuBft1433_3) or (EsuBft1256_7) or (EsuBft225_8) or (EsuBft1256_8) or (EsuBft635_4) or (EsuBft635_3) or (EsuBft635_5) or (EsuBft1433_4) or (EsuBft635_2) or (EsuBft1256_9)

411. ATP diphosphohydrolase (APYRASE-RXN)
   ATP + 2 H2O -> AMP + 2 phosphate + 2 H+  (cytosol)
   Genes: (EsuBft2546_2) or (EsuBft1785_6) or (EsuBft1785_6 and EsuBft2484_4) or (EsuBft135_23 and EsuBft135_22) or (EsuBft2484_4)

412. 3'-phosphoadenylyl-sulfate:amine N-sulfotransferase (ARYLAMINE-SULFOTRANSFERASE-RXN)
   3'-phosphoadenylyl-sulfate + a primary amine -> adenosine 3',5'-bisphosphate + a sulfamate + H+  (cytosol)
   Genes: (predicted_C_okamuranus_04367_vs_scaffold662) or (predicted_SJ05573_vs_scaffold662)

413. A-esterase (ARYLESTERASE-RXN)
   a phenyl acetate + H2O -> a phenol + acetate + H+  (cytosol)
   Genes: EsuBft396_9

414. UDP glucosyltransferase (ambiguous) (PHENOL-BETA-GLUCOSYLTRANSFERASE-RXN)
   UDP-α-D-glucose + a phenol -> UDP + an aryl β-D-glucoside + H+  (cytosol)
   Genes: (EsuBft122_4) or (EsuBft697_12) or (EsuBft248_7) or (EsuBft198_8) or (EsuBft198_7) or (EsuBft1156_5) or (EsuBft544_9 and EsuBft544_10) or (EsuBft1845_2) or (EsuBft126_15) or (EsuBft184_14) or (EsuBft968_16) or (EsuBft573_6 and EsuBft573_7)

415. sulfuric ester hydrolase (ARYLSULFAT-RXN)
   an aryl sulfate + H2O -> H+ + a phenol + sulfate  (cytosol)
   Genes: (EsuBft1296_5) or (EsuBft143_7) or (EsuBft700_3) or (EsuBft404_8) or (EsuBft284_3) or (EsuBft699_2) or (EsuBft877_2) or (EsuBft699_13 and EsuBft699_4 and EsuBft1504_12 and EsuBft5163_2) or (EsuBft4100_3) or (EsuBft2603_3) or (EsuBft1296_7) or (EsuBft1163_2) or (EsuBft877_4) or (EsuBft877_3) or (EsuBft699_3) or (EsuBft3015_2) or (EsuBft1163_3) or (EsuBft1296_6) or (EsuBft284_4) or (EsuBft700_4) or (EsuBft2929_2) or (EsuBft1296_8)

416. ATP adenylyltransferase (ATP-ADENYLYLTRANSFERASE-RXN)
   H+ + ATP + ADP <-> phosphate + P1,P4-bis(5'-adenosyl) tetraphosphate  (cytosol)
   Genes: (EsuBft952_6) or (EsuBft507_7)

417. P1,P4-Bis(5'-nucleosyl)-tetraphosphate nucleotidebisphosphohydrolase (3.6.1.41-RXN)
   H2O + P1,P4-bis(5'-adenosyl) tetraphosphate -> 2 H+ + 2 ADP  (cytosol)
   Genes: (EsuBft823_3) or (EsuBft200_2) or (EsuBft823_3 and EsuBft200_2)

418. ATP aminohydrolase (ATP-DEAMINASE-RXN)
   ATP + H2O + H+ <-> ammonium + ITP  (cytosol)
   Genes: EsuBft866_5

419. beta-lactamase (BETA-LACTAMASE-RXN)
   a β-lactam + H2O -> a substituted β-amino acid + H+  (cytosol)
   Genes: (EsuBft3385_2) or (EsuBft2824_2) or (EsuBft3675_2) or (EsuBft5979_2)

420. Biotin-amide amidohydrolase (BIOTINIDASE-RXN)
   biotin amide + H2O -> biotin + ammonium  (cytosol)
   Genes: (predicted_C_linearis_contig6_13025_1_vs_scaffold323) or (predicted_Ecto_sp3_F_contig786_16013_1_vs_scaffold323) or (predicted_Ecto_sp9_F_contig4891_11911_1_vs_scaffold323) or (predicted_E_fasciculatus_M_contig212_7112_1_vs_scaffold323) or (predicted_S_fusiforme_g2766_t1_vs_scaffold323) or (predicted_H_canaliculatus_M_contigs1775_1_1_vs_scaffold323) or (predicted_Ec_17_002180_1_vs_scaffold323) or (predicted_S_latissima_F_contig364_10531_1_vs_scaffold323) or (predicted_Ecto_sp1_M_contig1324_1994_1_vs_scaffold323) or (predicted_E_crouaniorum_2c_M_contig7_16336_1_vs_scaffold323) or (predicted_E_siliculosus_1a_M_contig26_7945_1_vs_scaffold323) or (predicted_Ecto_sp13_S_contig4901_14670_1_vs_scaffold323) or (predicted_S_rigidula_F_contig26641_1_1_vs_scaffold323) or (predicted_Ecto_sp5_F_contig82_15601_1_vs_scaffold323) or (predicted_Ecto_sp6_S_contig1_206_1_vs_scaffold323) or (predicted_S_promiscuus_M_contig7_17558_1_vs_scaffold323) or (predicted_H_elongata_contig38365_10486_1_vs_scaffold323) or (predicted_P_lacustris_contig732_13950_1_vs_scaffold323)

421. biotin-[propionyl-CoA-carboxylase (ATP-hydrolysing)] ligase (6.3.4.10-RXN)
   ATP + biotin + apo-[propionyl-CoA:carbon-dioxide ligase (ADP-forming)] -> AMP + diphosphate + [propionyl-CoA:carbon-dioxide ligase (ADP-forming)]  (cytosol)
   Genes: EsuBft758_14

422. Biotin:apo-[3-methylcrotonoyl-CoA:carbon-dioxide ligase (6.3.4.11-RXN)
   a [3-methylcrotonoyl-CoA-carboxylase]-L-lysine + biotin + ATP -> H+ + a [methylcrotonoyl-CoA carboxylase]-biotin-N6-L-lysine + diphosphate + AMP  (cytosol)
   Genes: EsuBft758_14

423. biotin-[methylmalonyl-CoA-carboxyltransferase] ligase (6.3.4.9-RXN)
   an apo-[methylmalonyl-CoA:pyruvate carboxytransferase] + biotin + ATP -> a holo-[methylmalonyl-CoA:pyruvate carboxytransferase] + diphosphate + AMP  (cytosol)
   Genes: EsuBft758_14

424. P1,P3-Bis(5'-adenosyl) triphosphate adenylohydrolase (BIS5-ADENOSYL-TRIPHOSPHATASE-RXN)
   P1,P3-bis(5'-adenosyl) triphosphate + H2O -> 2 H+ + AMP + ADP  (cytosol)
   Genes: EsuBft840_7

425. ATP:cobinamide Cobeta-adenosyltransferase (BTUR2-RXN)
   2 ATP + 2 cob(II)inamide + a [reduced flavoprotein] -> 2 adenosylcobinamide + 2 triphosphate + an [oxidized flavoprotein] + 2 H+  (cytosol)
   Genes: (EsuBft994_6) or (EsuBft994_4) or (EsuBft994_4 and EsuBft994_6)

426. Triphosphate phosphohydrolase (TRIPHOSPHATASE-RXN)
   H2O + triphosphate -> phosphate + diphosphate  (cytosol)
   Genes: EsuBft49_19

427. ALR3 (CARBONYL-REDUCTASE-NADPH-RXN)
   a secondary alcohol + NADP+ <-> a ketone + NADPH + H+  (cytosol)
   Genes: (EsuBft824_2) or (EsuBft125_11) or (EsuBft2227_3) or (EsuBft1525_3) or (EsuBft580_13 and EsuBft2227_3) or (EsuBft580_13) or (EsuBft580_13 and EsuBft2227_3 and EsuBft125_11)

428. Octanoyl-CoA:L-carnitine O-octanoyltransferase (CARNITINE-O-OCTANOYLTRANSFERASE-RXN)
   octanoyl-CoA + L-carnitine -> O-octanoyl-L-carnitine + CoA  (cytosol)
   Genes: EsuBft715_7

429. Palmitoyl-CoA:L-carnitine O-palmitoyltransferase (CARNITINE-O-PALMITOYLTRANSFERASE-RXN)
   palmitoyl-CoA + L-carnitine <-> CoA + O-palmitoyl-L-carnitine  (cytosol)
   Genes: (EsuBft491_10) or (EsuBft379_7) or (EsuBft465_5)

430. S-Adenosyl-L-methionine:carnosine N-methyltransferase (CARNOSINE-N-METHYLTRANSFERASE-RXN)
   S-adenosyl-L-methionine + carnosine -> H+ + S-adenosyl-L-homocysteine + anserine  (cytosol)
   Genes: (EsuBft587_2) or (EsuBft118_9) or (EsuBft587_2 and EsuBft118_9)

431. COMT I (CATECHOL-O-METHYLTRANSFERASE-RXN)
   S-adenosyl-L-methionine + a catechol -> a guaiacol + S-adenosyl-L-homocysteine + H+  (cytosol)
   Genes: (EsuBft1374_7) or (EsuBft377_9)

432. CDPglycerol phosphoglycerohydrolase (CDP-GLYCEROL-PYROPHOSPHATASE-RXN)
   CDP-glycerol + H2O -> 2 H+ + sn-glycerol 3-phosphate + CMP  (cytosol)
   Genes: EsuBft597_6

433. glycerol-3-phosphate dehydrogenase (ubiquinone-8) (GLYC3PDEHYDROG-RXN)
   sn-glycerol 3-phosphate + ubiquinone-8 -> ubiquinol-8 + glycerone phosphate  (cytosol)
   Genes: (EsuBft1568_2) or (EsuBft1858_5) or (EsuBft1008_3)

434. RXN-19916
   D-sedoheptulose 1-phosphate <-> glycerone phosphate + D-erythrose  (cytosol)
   Genes: (EsuBft409_4) or (EsuBft245_2) or (EsuBft219_5) or (EsuBft49_23) or (EsuBft560_6) or (EsuBft554_21) or (EsuBft1507_7) or (EsuBft392_4) or (EsuBft61_18) or (EsuBft554_22) or (EsuBft219_7) or (EsuBft219_9) or (EsuBft392_5) or (EsuBft219_8) or (EsuBft219_6)

435. RXN-21405
   menaquinone-9 + sn-glycerol 3-phosphate -> menaquinol-9 + glycerone phosphate  (cytosol)
   Genes: (EsuBft1568_2) or (EsuBft1008_3) or (EsuBft1858_5)

436. sn-glycerol 3-phosphate:ubiquinone oxidoreductase (RXN0-5258-Yeast)
   ubiquinone-6 + sn-glycerol 3-phosphate -> ubiquinol-6 + glycerone phosphate  (cytosol)
   Genes: (EsuBft1008_3) or (EsuBft1568_2) or (EsuBft1858_5)

437. chalcone isomerase (CHALCONE-ISOMERASE-RXN)
   a chalcone <-> a flavanone  (cytosol)
   Genes: (EsuBft300_6) or (EsuBft42_8) or (EsuBft580_10) or (EsuBft47_9) or (EsuBft580_10 and EsuBft47_9)

438. BtChoEase (CHOLINESTERASE-RXN)
   an acylcholine + H2O -> choline + a carboxylate + H+  (cytosol)
   Genes: (EsuBft523_8) or (EsuBft617_7) or (EsuBft523_7 and EsuBft523_8) or (EsuBft523_7)

439. CoA:NAD+ oxidoreductase (COA-DISULFIDE-REDUCTASE-NADH-RXN)
   2 CoA + NADP+ <-> CoA-disulfide + NADPH + H+  (cytosol)
   Genes: predicted_Ecto_sp13_S_contig14499_3458_1_vs_scaffold221

440. 2',3 '-cyclic AMP phosphodiesterase (CYCPHOSDIESTER-RXN)
   a ribonucleoside 2',3'-cyclic phosphate + H2O -> a ribonucleoside 3'-phosphate + H+  (cytosol)
   Genes: EsuBft597_6

441. 3'-mononucleotidase (3-NUCLEOTID-RXN)
   a ribonucleoside 3'-phosphate + H2O -> a ribonucleoside + phosphate  (cytosol)
   Genes: EsuBft70_4

442. (2S,3R)-aldose dehydrogenase (D-THREO-ALDOSE-1-DEHYDROGENASE-RXN)
   a D-threo-aldose + NAD+ <-> a (2S,3R)-aldono-1,5-lactone + NADH + H+  (cytosol)
   Genes: EsuBft810_4

443. D-xylose:NADP+ 1-oxidoreductase (D-XYLOSE-1-DEHYDROGENASE-NADP+-RXN)
   D-xylopyranose + NADP+ <-> D-xylono-1,5-lactone + NADPH + H+  (cytosol)
   Genes: (EsuBft133_16) or (EsuBft576_4) or (EsuBft50_13)

444. D-Cysteine sulfide-lyase (deaminating) (DCYSDESULF-RXN)
   H2O + D-cysteine -> hydrogen sulfide + ammonium + pyruvate  (cytosol)
   Genes: (EsuBft841_8) or (EsuBft596_6)

445. DNA photolyase (DEOXYRIBODIPYRIMIDINE-PHOTOLYASE-RXN)
   a dimer of non-adjacent 2'-deoxycytidine and thymidine in DNA + hν -> a 2'-deoxycytidine in DNA + a thymidine in DNA  (cytosol)
   Genes: (EsuBft219_11) or (EsuBft219_10)

446. 2,4-dienoyl-CoA reductase (NADPH) (DIENOYLCOAREDUCT-RXN)
   (2E,4Z)-deca-2,4-dienoyl-CoA + NADPH + H+ -> (2E)-dec-2-enoyl-CoA + NADP+  (cytosol)
   Genes: (EsuBft298_12) or (EsuBft363_13) or (EsuBft1179_13)

447. 5,6-Dihydrouracil:NAD+ oxidoreductase (DIHYDROURACIL-DEHYDROGENASE-NAD+-RXN)
   5,6-dihydrouracil + NAD+ <-> uracil + NADH + H+  (cytosol)
   Genes: EsuBft896_5

448. NG,NG-Dimethyl-L-arginine dimethylamidohydrolase (DIMETHYLARGININASE-RXN)
   H2O + Nω,Nω-dimethyl-L-arginine -> dimethylamine + L-citrulline  (cytosol)
   Genes: EsuBft443_3

449. D-serine ammonia-lyase (DSERDEAM-RXN)
   D-serine -> pyruvate + ammonium  (cytosol)
   Genes: (EsuBft212_9) or (EsuBft161_3) or (EsuBft161_2)

450. endopolyphosphatase (ENDOPOLYPHOSPHATASE-RXN)
   a polyphosphate + H2O <-> an oligophosphate  (cytosol)
   Genes: EsuBft346_2

451. FAD nucleotidohydrolase (FAD-PYROPHOSPHATASE-RXN)
   H2O + FAD <-> 2 H+ + FMN + AMP  (cytosol)
   Genes: EsuBft161_10

452. Riboflavin-5-phosphate phosphohydrolase (acid optimum) (RXN0-5187)
   FMN + H2O -> riboflavin + phosphate  (cytosol)
   Genes: (EsuBft52_4) or (EsuBft38_17) or (EsuBft1875_4)

453. reduced-riboflavin:NADP+ oxidoreductase (NADPH-DEHYDROGENASE-FLAVIN-RXN)
   2 H+ + riboflavin + NADPH -> reduced riboflavin + NADP+  (cytosol)
   Genes: (EsuBft132_11) or (EsuBft692_16) or (EsuBft766_9)

454. Adrenodoxin reductase (FLAVONADPREDUCT-RXN)
   a reduced flavodoxin + NADP+ <-> an oxidized flavodoxin + NADPH + H+  (cytosol)
   Genes: (EsuBft2022_3) or (EsuBft269_8) or (EsuBft48_17)

455. 3'-phosphoadenosine-5'-phosphosulfate-cerebroside sulfotransferase (GALACTOSYLCERAMIDE-SULFOTRANSFERASE-RXN)
   3'-phosphoadenylyl-sulfate + a cerebroside -> a sulfatide + adenosine 3',5'-bisphosphate + H+  (cytosol)
   Genes: (EsuBft42_35) or (EsuBft1086_9) or (EsuBft1973_3) or (EsuBft1190_7 and EsuBft563_11) or (EsuBft851_5) or (EsuBft1270_3) or (EsuBft1672_4) or (EsuBft989_2) or (EsuBft1950_4) or (EsuBft1190_7 and EsuBft989_2 and EsuBft563_11) or (EsuBft42_35 and EsuBft1086_9) or (EsuBft42_34) or (EsuBft422_4) or (EsuBft1646_9) or (EsuBft1270_3 and EsuBft1950_4)

456. (5-L-glutamyl)-peptide:amino-acid 5-glutamyltransferase (GAMMA-GLUTAMYLTRANSFERASE-RXN)
   a 5-L-glutamyl-[peptide] + an amino acid -> an α-(5-L-glutamyl)-amino acid + a peptide + 2 H+  (cytosol)
   Genes: (EsuBft249_14) or (EsuBft169_26)

457. alpha-D-Glucose 6-phosphate ketol-isomerase (GLUCOSE-6-PHOSPHATE-1-EPIMERASE-RXN)
   α-D-glucose 6-phosphate <-> β-D-glucose 6-phosphate  (cytosol)
   Genes: (EsuBft92_18) or (EsuBft849_4)

458. 1D-myo-inositol-3-phosphate lyase (isomerizing) (RXN66-579)
   β-D-glucose 6-phosphate -> 1D-myo-inositol 3-monophosphate  (cytosol)
   Genes: (EsuBft1584_4) or (EsuBft664_3)

459. D-Glucosyl-N-acylsphingosine glucohydrolase (GLUCOSYLCERAMIDASE-RXN)
   a β-D-glucosyl-N-acylsphingosine + H2O -> a sphingosine ceramide + D-glucopyranose  (cytosol)
   Genes: EsuBft363_12

460. Amylomaltase (maltotetraose) (RXN-14260)
   maltopentaose + D-glucopyranose <-> maltotetraose + maltose  (cytosol)
   Genes: (EsuBft839_5 and EsuBft839_7) or (EsuBft839_7) or (EsuBft839_5)

461. Amylomaltase (maltopentaose) (RXN-14261)
   maltohexaose + D-glucopyranose <-> maltopentaose + maltose  (cytosol)
   Genes: (EsuBft839_5 and EsuBft839_7) or (EsuBft839_7) or (EsuBft839_5)

462. Maltodextrin glucosidase (maltopentaose) (RXN-14281)
   maltopentaose + H2O -> maltotetraose + D-glucopyranose  (cytosol)
   Genes: (EsuBft441_11) or (EsuBft441_10) or (EsuBft379_12) or (EsuBft1478_4)

463. RXN-16374
   a sphingosine ceramide + dioxygen + 2 a ferrocytochrome b5 + 2 H+ -> a (4E,8E)-sphinga-4,8-dienine ceramide + 2 a ferricytochrome b5 + 2 H2O  (cytosol)
   Genes: (EsuBft382_13) or (EsuBft150_12)

464. NADH 5alpha-reductase (CYTOCHROME-B5-REDUCTASE-RXN)
   NADH + 2 a ferricytochrome b5 -> 2 a ferrocytochrome b5 + NAD+ + H+  (cytosol)
   Genes: (EsuBft1369_7 and EsuBft1369_8) or (EsuBft1371_5) or (EsuBft858_4) or (EsuBft858_5) or (EsuBft132_11) or (EsuBft410_16) or (EsuBft696_11) or (EsuBft755_8) or (EsuBft1369_7) or (EsuBft1369_8) or (EsuBft1138_8)

465. Cro-PG (1.14.19.5-RXN)
   an acyl-CoA + 2 a ferrocytochrome b5 + dioxygen + 2 H+ -> an (11Z)-enoyl-CoA + 2 a ferricytochrome b5 + 2 H2O  (cytosol)
   Genes: EsuBft479_8

466. RXN-16378
   a Δ7-sterol + dioxygen + 2 a ferrocytochrome b5 + 2 H+ <-> a Δ5,7-sterol + 2 H2O + 2 a ferricytochrome b5  (cytosol)
   Genes: (EsuBft81_13) or (EsuBft315_8)

467. methylsterol monooxygenase (RXN-13188)
   4,4-dimethyl-5α-cholest-7-en-3β-ol + 3 dioxygen + 6 a ferrocytochrome b5 + 5 H+ -> 3β-hydroxy-4β-methyl-5α-cholest-7-ene-4α-carboxylate + 6 a ferricytochrome b5 + 4 H2O  (cytosol)
   Genes: EsuBft294_6

468. RXN-16065
   palmitoyl-CoA + dioxygen + 2 a ferrocytochrome b5 + 2 H+ -> sapienoyl-CoA + 2 H2O + 2 a ferricytochrome b5  (cytosol)
   Genes: EsuBft479_8

469. RXN-16111
   a [glycerolipid]-adrenate + 2 a ferrocytochrome b5 + dioxygen + 2 H+ -> 2 H2O + a [glycerolipid]-(4Z,7Z,10Z,13Z,16Z)-docosapentaenoate + 2 a ferricytochrome b5  (cytosol)
   Genes: (EsuBft479_8) or (EsuBft1286_9)

470. RXN-16375
   a phytoceramide + dioxygen + 2 a ferrocytochrome b5 + 2 H+ -> an (8Z)-4-hydroxy-sphing-8-enine-ceramide + 2 a ferricytochrome b5 + 2 H2O  (cytosol)
   Genes: EsuBft382_13

471. alpha-glycerol phosphatase (GLYCEROL-1-PHOSPHATASE-RXN)
   glycerol 1-phosphate + H2O -> glycerol + phosphate  (cytosol)
   Genes: EsuBft282_12

472. GDP phosphohydrolase (GUANOSINE-DIPHOSPHATASE-RXN)
   GDP + H2O -> H+ + GMP + phosphate  (cytosol)
   Genes: EsuBft2546_2

473. GTP pyrophosphate-lyase (cyclizing) (GUANYLCYC-RXN)
   GTP -> cyclic-GMP + diphosphate  (cytosol)
   Genes: (EsuBft2127_6) or (EsuBft463_9) or (EsuBft3934_3) or (EsuBft3462_4) or (EsuBft2127_7) or (EsuBft1324_2) or (EsuBft463_11) or (EsuBft555_4) or (EsuBft309_3) or (EsuBft1324_4) or (EsuBft1653_2) or (EsuBft463_8) or (EsuBft555_5) or (EsuBft463_14) or (EsuBft463_13) or (EsuBft1324_3) or (EsuBft2127_5) or (EsuBft3934_2) or (EsuBft463_10) or (EsuBft697_2) or (EsuBft2127_8) or (EsuBft555_3) or (EsuBft463_12)

474. Guanosine 3',5'-cyclic phosphate 5'-nucleotidohydrolase (35-CYCLIC-GMP-PHOSPHODIESTERASE-RXN)
   cyclic-GMP + H2O -> H+ + GMP  (cytosol)
   Genes: (EsuBft997_8) or (EsuBft306_6) or (EsuBft626_10) or (EsuBft768_2) or (EsuBft1473_2) or (EsuBft1628_6 and EsuBft1628_8) or (EsuBft258_3) or (EsuBft1473_2 and EsuBft768_2) or (EsuBft218_14 and EsuBft218_12) or (EsuBft258_4)

475. ATP-dependent hexokinase (HEXOKINASE-RXN)
   a D-hexose + ATP -> D-hexose 6-phosphate + ADP + H+  (cytosol)
   Genes: (EsuBft1656_9) or (EsuBft32_52) or (EsuBft437_17)

476. S-adenosylmethionine-homocysteine S-methyltransferase (HOMOCYSTEINE-S-METHYLTRANSFERASE-RXN)
   S-adenosyl-L-methionine + L-homocysteine -> L-methionine + S-adenosyl-L-homocysteine + H+  (cytosol)
   Genes: (EsuBft1346_3 and EsuBft2055_6) or (EsuBft400_9) or (EsuBft1573_2) or (EsuBft1697_3) or (EsuBft1697_4) or (EsuBft218_15) or (EsuBft1697_3 and EsuBft218_15 and EsuBft1697_4) or (EsuBft1697_5) or (EsuBft1697_3 and EsuBft1697_4) or (EsuBft271_2 and EsuBft1573_2 and EsuBft2184_2) or (EsuBft271_2 and EsuBft2184_2)

477. HOMOSERDEAM-RXN
   L-homoserine -> 2-oxobutanoate + ammonium  (cytosol)
   Genes: (EsuBft610_6) or (EsuBft715_6) or (EsuBft394_13) or (EsuBft739_6) or (EsuBft610_8) or (EsuBft610_7) or (EsuBft610_9)

478. 2-Methylpropanoyl-CoA CoA-carbonylmutase (ISOBUTYRYL-COA-MUTASE-RXN)
   isobutanoyl-CoA <-> butanoyl-CoA  (cytosol)
   Genes: EsuBft374_14

479. RXN-18368
   butanoyl-CoA + L-carnitine -> O-butanoyl-L-carnitine + CoA  (cytosol)
   Genes: (EsuBft249_7) or (EsuBft834_11) or (EsuBft1235_3)

480. ATP:kanamycin 3'-O-phosphotransferase (KANAMYCIN-KINASE-RXN)
   a kanamycin + ATP -> a kanamycin 3'-phosphate + ADP + H+  (cytosol)
   Genes: EsuBft803_8

481. 3'-phosphoadenylyl keratan sulfotransferase (KERATAN-SULFOTRANSFERASE-RXN)
   3'-phosphoadenylyl-sulfate + a keratan -> adenosine 3',5'-bisphosphate + a keratan sulfate + H+  (cytosol)
   Genes: (EsuBft470_13 and EsuBft470_12) or (EsuBft403_5) or (EsuBft186_20) or (EsuBft470_13 and EsuBft470_12 and EsuBft186_20) or (EsuBft470_12)

482. L-iditol:NAD+ 2-oxidoreductase (L-IDITOL-2-DEHYDROGENASE-RXN)
   L-iditol + NAD+ <-> keto-L-sorbose + NADH + H+  (cytosol)
   Genes: (EsuBft33_23) or (EsuBft33_25) or (EsuBft33_24) or (EsuBft33_26)

483. RXN-14811
   keto-L-sorbose <-> L-sorbopyranose  (cytosol)

484. 2-lysophosphatidylcholine acylhydrolase (LYSOPHOSPHOLIPASE-RXN)
   a 2-lysophosphatidylcholine + H2O -> a carboxylate + sn-glycero-3-phosphocholine + H+  (cytosol)
   Genes: (EsuBft32_26) or (EsuBft464_15)

485. GDP:D-mannose-1-phosphate guanylyltransferase (MANNPGUANYLTRANGDP-RXN)
   GDP + α-D-mannose 1-phosphate + H+ -> phosphate + GDP-α-D-mannose  (cytosol)
   Genes: (EsuBft122_4) or (EsuBft1233_6)

486. glycolipid 1,6-alpha-mannosyltransferase (RXN-18915)
   GDP-α-D-mannose + Man9GlcNAc2-[protein] (isomer 9A1,2,3,4B1,3) -> a [protein]-L-asparagine-[(mannosyl)10(N-acetylglucosaminyl)2] (isomer 8A1,2,3,4B1,2,4) + GDP + H+  (cytosol)
   Genes: (EsuBft1354_3) or (EsuBft901_5) or (EsuBft596_5)

487. dihydrolipoyllysine-residue (2-methylbutanoyl)transferase (MBCOA-DHLIPOAMIDE-RXN)
   (2S)-2-methylbutanoyl-CoA + an [apo BCAA dehydrogenase E2 protein] N6-dihydrolipoyl-L-lysine <-> an [apo BCAA dehydrogenase E2 protein] N6-S-[2-methylbutanoyl]dihydrolipoyl-L-lysine + CoA  (cytosol)
   Genes: EsuBft1193_7

488. 3-methyl-2-oxobutanoate dehydrogenase [(S)-2-methylbutanoyl-transferring) (METHYLVALERATE-RXN)
   (3S)-3-methyl-2-oxopentanoate + a [BCAA dehydrogenase E2 protein] N6-lipoyl-L-lysine + H+ <-> an [apo BCAA dehydrogenase E2 protein] N6-S-[2-methylbutanoyl]dihydrolipoyl-L-lysine + CO2  (cytosol)
   Genes: (EsuBft356_2) or (EsuBft1193_8) or (EsuBft582_8) or (EsuBft136_10)

489. methionyl-tRNA formyltransferase (METHIONYL-TRNA-FORMYLTRANSFERASE-RXN)
   an N10-formyltetrahydrofolate + an L-methionyl-[initiator tRNAMet] -> a tetrahydrofolate + an N-formyl-L-methionyl-[initiator tRNAmet] + H+  (cytosol)
   Genes: (EsuBft1255_3) or (EsuBft1255_4)

490. (S)-2-Methyl-3-oxopropanoyl-CoA carboxy-lyase (METHYLMALONYL-COA-DECARBOXYLASE-RXN)
   (S)-methylmalonyl-CoA + H+ -> CO2 + propanoyl-CoA  (cytosol)
   Genes: EsuBft91_23

491. RXN-18367
   propanoyl-CoA + L-carnitine -> O-propanoyl-L-carnitine + CoA  (cytosol)
   Genes: (EsuBft249_7) or (EsuBft834_11) or (EsuBft1235_3)

492. ATP:N-acetylmannosamine 6-phosphotransferase (N-ACYLMANNOSAMINE-KINASE-RXN)
   an N-acyl-D-mannosamine + ATP <-> an N-acyl-α-D-mannosamine 6-phosphate + ADP + H+  (cytosol)
   Genes: EsuBft437_17

493. CPR (NADPH--FERRIHEMOPROTEIN-REDUCTASE-RXN)
   an oxidized hemoprotein + NADPH + H+ -> a reduced hemoprotein + NADP+  (cytosol)
   Genes: (EsuBft1037_4) or (EsuBft1369_7 and EsuBft1369_8) or (EsuBft2335_3) or (EsuBft40_3) or (EsuBft2335_4) or (EsuBft1369_7) or (EsuBft3755_3 and EsuBft3755_2 and EsuBft385_15) or (EsuBft2335_2) or (EsuBft1369_8) or (EsuBft2335_3 and EsuBft2335_4) or (EsuBft1658_5) or (EsuBft431_2)